# Oxidative phosphorylation - Picrophilus oshimae
KEGG pathway pto00190
Organism: Picrophilus oshimae (Prokaryotes > Archaea > Thermoplasmatota > Picrophilus)
The steps and any description are KEGG's general ones. This genome's genes are matched to them by orthology.
Class: Metabolism > Energy metabolism

## Reactions
- Succinate + Quinone => Fumarate + Hydroquinone. Quinone + Succinate <=> Hydroquinone + Fumarate (R02164, EC 1.3.5.1). Catalysed by succinate dehydrogenase flavoprotein subunit: PTO0995; succinate dehydrogenase iron-sulfur subunit: PTO0996; succinate dehydrogenase cytochrome b subunit: PTO0997; succinate dehydrogenase subunit D: PTO0998.
- Ubiquinone + NADH + H+ => Ubiquinol + NAD+. Ubiquinone + NADH + H+ + 4 H+ <=> Ubiquinol + NAD+ + 4 H+ (R11945, EC 7.1.1.2). Catalysed by NADH-quinone oxidoreductase subunit A: PTO1400; NADH-quinone oxidoreductase subunit B: PTO1401; NADH-quinone oxidoreductase subunit C: PTO1402; NADH-quinone oxidoreductase subunit D: PTO1403; NADH-quinone oxidoreductase subunit H: PTO1404; NADH-quinone oxidoreductase subunit I: PTO1405; NADH-quinone oxidoreductase subunit J: PTO1406, PTO1407; NADH-quinone oxidoreductase subunit K: PTO1408; NADH-quinone oxidoreductase subunit L: PTO0930, PTO1029; NADH-quinone oxidoreductase subunit M: PTO0929, PTO1028; NADH-quinone oxidoreductase subunit N: PTO1409.

## Other genes on the map
- PTO0486: A1AO H+ ATPase subunit I [K02123]
- PTO0487: A1AO H+ ATPase subunit H [K02107]
- PTO0488: A1AO H+ ATPase subunit D [K02120]
- PTO0489: A1AO H+ ATPase subunit B [K02118]
- PTO0490: A1AO H+ ATPase subunit A [K02117; EC 7.1.2.2, 7.2.2.1]
- PTO0491: A1AO H+ ATPase subunit F [K02122]
- PTO0492: A1AO H+ ATPase subunit C [K02119]
- PTO0493: A1AO H+ ATPase subunit E [K02121]
- PTO0494: A1AO H+ ATPase subunit K [K02124]
- PTO0609: cytochrome d ubiquinol oxidase subunit I [K00425; EC 7.1.1.7]
- PTO0720: hypothetical cytochrome oxidase assembly factor [K02257; EC 2.5.1.141]
- PTO0864: cytochrome ubiquinol oxidase subunit I [K00425; EC 7.1.1.7]
- PTO1177: putative NADH dehydrogenase [K03885; EC 1.6.5.9]
- PTO1304: cytochrome c oxidase polypeptide I/III [K15408; EC 7.1.1.9]
- PTO1306: cytochrome c oxidase polypeptide II [K02275; EC 7.1.1.9]
- PTO1307: protoheme IX farnesyltransferase [K02257; EC 2.5.1.141]
- PTO1354: inorganic pyrophosphatase [K01507; EC 3.6.1.1]
- PTO1482: E1-E2 ATPase [K01535; EC 7.1.2.1]

## Compounds on the reference map, across all species
H2O; ATP; NAD+; NADH; Oxygen; ADP; Orthophosphate; Diphosphate; Succinate; H+; Fumarate; Triphosphate

## Modules complete in this genome
- Succinate dehydrogenase, prokaryotes (M00149)
- Cytochrome c oxidase, prokaryotes (M00155)
- V/A-type ATPase, prokaryotes (M00159)
